# Chromatin organisation > post-translational histone modification > PRC1 bifunctional histone ubiquitination and methylation reader complex > core components > modification writer component BMI1

Organism: Spirodela polyrhiza
Source: MapMan bin assignment (PLAZA 5.0)

Genes assigned to this bin (2):
- Spipo24G0019200
- Spipo2G0058300

Identifier: 12.3.6.1.1
Parent bin: Chromatin organisation > post-translational histone modification > PRC1 bifunctional histone ubiquitination and methylation reader complex > core components
